One subsystem of EMBL GEMs Diaphorobacter polyhydroxybutyrativorans SL 205, a genome-scale metabolic model of Diaphorobacter polyhydroxybutyrativorans SL 205: 11 reactions and 9 genes.
The model file names no subsystems; reactions are grouped by the subsystem or pathway that their identifiers have in BiGG, VMH, KEGG or MetaCyc, so a group may be only a fragment of its pathway.

1. 6-phosphogluconate dehydratase, EC 4.2.1.12
   6-Phospho-D-gluconate → 2-Dehydro-3-deoxy-D-gluconate 6-phosphate + H2O  (cytosol)
   Genes: edd [WP_088886636_1]

2. 2-dehydro-3-deoxy-phosphogluconate aldolase, EC 4.1.2.55
   2-Dehydro-3-deoxy-D-gluconate 6-phosphate → Glyceraldehyde 3-phosphate + Pyruvate  (cytosol)
   Genes: eda [WP_011805291_1]

3. Transaldolase, EC 2.2.1.2
   Glyceraldehyde 3-phosphate + Sedoheptulose 7-phosphate ⇌ D-Erythrose 4-phosphate + D-Fructose 6-phosphate  (cytosol)
   Genes: tal [WP_088887579_1]

4. Sedoheptulose 1,7-bisphosphate D-glyceraldehyde-3-phosphate-lyase, EC 4.1.2.13
   Sedoheptulose 1,7-bisphosphate ⇌ Dihydroxyacetone phosphate + D-Erythrose 4-phosphate  (cytosol)
   Genes: fba [WP_015914537_1]

5. Transketolase, EC 2.2.1.1
   D-Erythrose 4-phosphate + D-Xylulose 5-phosphate ⇌ D-Fructose 6-phosphate + Glyceraldehyde 3-phosphate  (cytosol)
   Genes: tkt [WP_088888168_1]

6. Transketolase, EC 2.2.1.1
   Alpha-D-Ribose 5-phosphate + D-Xylulose 5-phosphate ⇌ Glyceraldehyde 3-phosphate + Sedoheptulose 7-phosphate  (cytosol)
   Genes: tkt [WP_088888168_1]

7. Glucose 6-phosphate dehydrogenase, EC 1.1.1.49
   D-Glucose 6-phosphate + NADP+ ⇌ 6-phospho-D-glucono-1,5-lactone + H+ + NADPH  (cytosol)
   Genes: zwf [WP_088887580_1]

8. Glucose 6 phosphate isomerase, EC 5.3.1.9
   D-Glucose 6-phosphate ⇌ Beta D glucose 6 phosphate  (cytosol)
   Genes: pgi [WP_088887578_1]

9. Beta-D-Glucose-6-phosphate NADP+ 1-oxoreductase, EC 1.1.1.49
   NADP+ + Beta D glucose 6 phosphate → 6-phospho-D-glucono-1,5-lactone + H+ + NADPH  (cytosol)
   Genes: zwf [WP_088887580_1]

10. Ribose-5-phosphate isomerase, EC 5.3.1.6
   Alpha-D-Ribose 5-phosphate ⇌ D-Ribulose 5-phosphate  (cytosol)
   Genes: rpiA [WP_088886882_1]

11. Ribulose 5-phosphate 3-epimerase, EC 5.1.3.1
   D-Ribulose 5-phosphate ⇌ D-Xylulose 5-phosphate  (cytosol)
   Genes: rpe [WP_011803824_1]

Genes: eda, edd, fba, zwf, pgi, rpe, rpiA, tal, tkt

Subsystem: Pentose phosphate pathway